MapMan bin: Protein homeostasis > protein quality control > smallHsp holdase chaperone activities > class-M-II protein
Species: Chenopodium quinoa
Database: MapMan bin assignment (MapMan store resource 546)
Identifier: 19.1.8.9
Parent bin: Protein homeostasis > protein quality control > smallHsp holdase chaperone activities

Genes assigned to this bin (3):
- aur62016346-ra
- aur62011527-ra
- aur62035610-ra
